# Oxidative phosphorylation - Anatilimnocola aquadivae NA78
KEGG pathway aaqd00190
Organism: Anatilimnocola aquadivae NA78
Genes are placed on KEGG's reference pathway by orthology. The organism may not use every step.
Only part of this genome's gene assignments is listed here.
Class: Metabolism > Energy metabolism

Reactions:
* Ubiquinone + NADH + H+ => Ubiquinol + NAD+. Ubiquinone + NADH + H+ + 4 H+ <=> Ubiquinol + NAD+ + 4 H+ (R11945, EC 7.1.1.2). Catalysed by NADH-quinone oxidoreductase subunit F: nuoF (NA78x_005800); NADH-quinone oxidoreductase subunit H: nuoH (NA78x_004222), nuoH (NA78x_005798).

Other genes on the map:
* ppk1 (NA78x_003314): polyphosphate kinase [K00937; EC 2.7.4.1]
* atpC (NA78x_004203): F-type H+-transporting ATPase subunit epsilon [K02114]
